Sterol biosynthesis

Organism: Oryza glaberrima
Source: Plant Reactome R-OGL-1119370; GO: sterol biosynthetic process (GO:0016126)

Inferred computationally, by protein orthology, from the curated rice pathway; names of forms and residue numbers follow that pathway's proteins.

Part of: Secondary metabolism

Steps, following the curated links (steps without a link are placed after those that make their inputs):

Step 1. Sterol 14-demethylase
Inputs: NADPH + O2 + obtusifoliol + H+
Outputs: H2O + NADP+ + HCOOH + (4alpha)-methyl-(5alpha)-ergosta-8,14,24(28)-trien-3beta-ol
Compartment: cytosol
Catalyst: Sterol 14-demethylase., sterol 14-demethylase activity (EC 1.14.14.154)
Where:
  HCOOH = formate
  Sterol 14-demethylase. = any of LOC127780294, ORGLA05G0143400
Leads to: step 2

Step 2. (4alpha)-methyl-(5alpha)-ergosta-8,14,24(28)-trien-3beta-ol+NADPH->4alpha-methylfecosterol+NADP+
Inputs: (4alpha)-methyl-(5alpha)-ergosta-8,14,24(28)-trien-3beta-ol + NADPH
Outputs: 4alpha-methylfecosterol + NADP+
Compartment: cytosol
Catalyst: Delta(14)-sterol reductase, Delta14-sterol reductase activity (EC 1.3.1.70)
Where:
  Delta(14)-sterol reductase = any of ORGLA01G0123100, ORGLA09G0161400
Leads to: step 3

Step 3. 4alpha-methylfecosterol->24-methylenelophenol
Inputs: 4alpha-methylfecosterol
Outputs: 24-methylenelophenol
Compartment: cytosol
Catalyst: LOC127773406, cholestenol delta-isomerase activity (EC 5.3.3.5)
Where:
  24-methylenelophenol = 24-methylidenelophenol
Leads to: step 4

Step 4. 24-methylenesterol C-methyltransferase
Inputs: 24-methylenelophenol + AdoMet
Outputs: 24-ethylidenelophenol + AdoHcy
Compartment: cytosol
Catalyst: LOC127767665, 24-methylenesterol C-methyltransferase activity (EC 2.1.1.143)
Where:
  AdoMet = S-adenosyl-L-methionine zwitterion
  24-ethylidenelophenol = (Z)-24-ethylidenelophenol
  AdoHcy = S-adenosyl-L-homocysteine zwitterion

Step 5. Farnesyl-diphosphate farnesyltransferase
Inputs: FAPP
Outputs: PPi + PSQPP
Compartment: cytosol
Catalyst: Squalene synthase, obsolete farnesyl-diphosphate farnesyltransferase activity (EC 2.5.1.21)
Where:
  FAPP = 2-trans,6-trans-farnesyl diphosphate(3-)
  PSQPP = presqualene diphosphate
  Squalene synthase = any of LOC127780027, LOC127766854
Leads to: step 6

Step 6. presqualene diphosphate+NAD(P)H->squalene+NAD(P)++diphosphate
Inputs: PSQPP + NAD(P)H
Outputs: SQNE + NAD(P)+ + PPi
Compartment: cytosol
Catalyst: Squalene synthase, obsolete farnesyl-diphosphate farnesyltransferase activity (EC 2.5.1.21)
Where:
  NAD(P)H = any of NADH, NADPH
  SQNE = squalene
  NAD(P)+ = any of NAD+, NADP+

Step 7. S-adenosyl-L-methionine+cycloartenol->S-adenosyl-L-homocysteine+24-methylenecycloartenol
Inputs: AdoMet + cycloartenol
Outputs: AdoHcy + 24-methylenecycloartenol
Compartment: cytosol
Catalyst: ORGLA07G0058000, sterol 24-C-methyltransferase activity (EC 2.1.1.41)

Step 8. 5-dehydro episterol+NADPH->24-methylenecholesterol+NADP+
Inputs: 5-dehydro episterol + NADPH
Outputs: 24-methylenecholesterol + NADP+
Compartment: cytosol
Catalyst: ORGLA02G0140000, 7-dehydrocholesterol reductase activity (EC 1.3.1.21)

Members (10): LOC127766854, LOC127767665, LOC127773406, LOC127780027, LOC127780294, ORGLA01G0123100, ORGLA02G0140000, ORGLA05G0143400, ORGLA07G0058000, ORGLA09G0161400